L-valine biosynthesis in Faecalibacter rhinopitheci

Class: Amino-acid biosynthesis. Proteins placed by automatic annotation (unreviewed entries).

Sub-pathway: L-valine from pyruvate
Step 4 of 4: branched-chain-amino-acid transaminase (EC 2.6.1.42). Genes: IM532_11545 (A0A8J7FQS8)
  L-valine + 2-oxoglutarate = 3-methyl-2-oxobutanoate + L-glutamate [RHEA:24813]
  L-leucine + 2-oxoglutarate = 4-methyl-2-oxopentanoate + L-glutamate [RHEA:18321]
  L-isoleucine + 2-oxoglutarate = (S)-3-methyl-2-oxopentanoate + L-glutamate [RHEA:24801]
